Vesicle trafficking > post-Golgi trafficking > clathrin coated vesicle (CCV) machinery > TPLATE cargo co-adaptor complex
Oryza sativa ssp. indica, MapMan bin assignment (PLAZA 5.0)

Identifier: 22.3.1.7
Parent bin: Vesicle trafficking > post-Golgi trafficking > clathrin coated vesicle (CCV) machinery
Child terms with annotated genes: Vesicle trafficking > post-Golgi trafficking > clathrin coated vesicle (CCV) machinery > TPLATE cargo co-adaptor complex > component TPLATE (2); Vesicle trafficking > post-Golgi trafficking > clathrin coated vesicle (CCV) machinery > TPLATE cargo co-adaptor complex > component TWD40 (2); Vesicle trafficking > post-Golgi trafficking > clathrin coated vesicle (CCV) machinery > TPLATE cargo co-adaptor complex > component TASH3 (1); Vesicle trafficking > post-Golgi trafficking > clathrin coated vesicle (CCV) machinery > TPLATE cargo co-adaptor complex > component CAP1/ECA4 (1); Vesicle trafficking > post-Golgi trafficking > clathrin coated vesicle (CCV) machinery > TPLATE cargo co-adaptor complex > component EH (2)

Vesicle trafficking > post-Golgi trafficking > clathrin coated vesicle (CCV) machinery > TPLATE cargo co-adaptor complex > component TPLATE (2):
- OsR498G0204924100.01
- OsR498G1119506400.01

Vesicle trafficking > post-Golgi trafficking > clathrin coated vesicle (CCV) machinery > TPLATE cargo co-adaptor complex > component TWD40 (2):
OsR498G0917423100.01, OsR498G0101671400.01

Vesicle trafficking > post-Golgi trafficking > clathrin coated vesicle (CCV) machinery > TPLATE cargo co-adaptor complex > component TASH3 (1):
OsR498G0305635300.01

Vesicle trafficking > post-Golgi trafficking > clathrin coated vesicle (CCV) machinery > TPLATE cargo co-adaptor complex > component CAP1/ECA4 (1):
OsR498G0305672800.01

Vesicle trafficking > post-Golgi trafficking > clathrin coated vesicle (CCV) machinery > TPLATE cargo co-adaptor complex > component EH (2):
- OsR498G0305170800.01
- OsR498G0613337900.01
